Asparagine biosynthesis in Vibrio parahaemolyticus RIMD 2210633 RIMD 2210633 sub RIMD 2210633

Genome GCF_000196095.1 (Gammaproteobacteria); 1 of 2 orthologous groups present.

- AsnB, Asparagine synthetase B (glutamine-hydrolyzing) (COG0367; EC 6.3.5.4): VP_RS04030 (WP_005454564.1, 554 aa)
  L-aspartate + L-glutamine + ATP + H2O = L-asparagine + L-glutamate + AMP + diphosphate + H(+)
Not found in this genome: AsnA (COG2502)
